L-histidine degradation into L-glutamate in Luteibaculum oceani

Class: Amino-acid degradation. Proteins placed by automatic annotation (unreviewed entries).

Sub-pathway: N-formimidoyl-L-glutamate from L-histidine
Step 1 of 3: histidine ammonia-lyase (EC 4.3.1.3). Genes: hutH (FRX97_05620, A0A5C6V9T5)
  L-histidine = trans-urocanate + NH4(+) [RHEA:21232]
Step 2 of 3: urocanate hydratase (EC 4.2.1.49). Genes: FRX97_08395 (A0A5C6UZK1)
  4-imidazolone-5-propanoate = trans-urocanate + H2O [RHEA:13101]
Step 3 of 3: imidazolonepropionase (EC 3.5.2.7). Genes: hutI (FRX97_04935, A0A5C6V7V6)
  4-imidazolone-5-propanoate + H2O = N-formimidoyl-L-glutamate [RHEA:23660]
